Organism: Beta vulgaris
Source: MapMan bin assignment (PLAZA 5.0)

Component BRCA2 (1):
EL10Ac5g12491

Component BRCC36 (1):
EL10Ac9g21940

Component BRCC45 (1):
EL10Ac1g02188

Component RAD51 (1):
EL10Ac8g18958

Component NBA1 (1):
EL10Ac2g03925

MapMan bin: DNA damage response > homologous recombination repair (HR) > BRCC DNA-damage response complex
Identifier: 14.3.2
Parent bin: DNA damage response > homologous recombination repair (HR)
Child terms with annotated genes: DNA damage response > homologous recombination repair (HR) > BRCC DNA-damage response complex > component BRCA2 (1); DNA damage response > homologous recombination repair (HR) > BRCC DNA-damage response complex > component BRCC36 (1); DNA damage response > homologous recombination repair (HR) > BRCC DNA-damage response complex > component BRCC45 (1); DNA damage response > homologous recombination repair (HR) > BRCC DNA-damage response complex > component RAD51 (1); DNA damage response > homologous recombination repair (HR) > BRCC DNA-damage response complex > component NBA1 (1)
